A KEGG organism pathway
Organism: Streptococcus troglodytae (Prokaryotes > Bacteria > Bacilli > Streptococcus)
Genes are placed on KEGG's reference pathway by orthology. The organism may not use every step.

[Reaction sequence 1 (genes listed for only part of it)]
(1) L-Aspartate => 4-Phospho-L-aspartate. ATP + L-Aspartate <=> ADP + 4-Phospho-L-aspartate (R00480, EC 2.7.2.4). Catalysed by aspartate kinase: akh (SRT_03760).
(2) 4-Phospho-L-aspartate => L-Aspartate 4-semialdehyde. L-Aspartate 4-semialdehyde + Orthophosphate + NADP+ <=> 4-Phospho-L-aspartate + NADPH + H+ (R02291, EC 1.2.1.11). Catalysed by aspartate-semialdehyde dehydrogenase: asd (SRT_11080).
(3) L-Aspartate 4-semialdehyde => (2S,4S)-4-Hydroxy-2,3,4,5-tetrahydrodipicolinate. L-Aspartate 4-semialdehyde + Pyruvate <=> (2S,4S)-4-Hydroxy-2,3,4,5-tetrahydrodipicolinate + H2O (R10147, EC 4.3.3.7). Catalysed by 4-hydroxy-tetrahydrodipicolinate synthase: dapA (SRT_11070).
(4) (2S,4S)-4-Hydroxy-2,3,4,5-tetrahydrodipicolinate => 2,3,4,5-Tetrahydrodipicolinate. 2,3,4,5-Tetrahydrodipicolinate + NAD+ + H2O <=> (2S,4S)-4-Hydroxy-2,3,4,5-tetrahydrodipicolinate + NADH + H+ (R04198, EC 1.17.1.8). Catalysed by 4-hydroxy-tetrahydrodipicolinate reductase: dapB (SRT_12480). Alternatively: 2,3,4,5-Tetrahydrodipicolinate + NADP+ + H2O <=> (2S,4S)-4-Hydroxy-2,3,4,5-tetrahydrodipicolinate + NADPH + H+ (R04199, EC 1.17.1.8). Catalysed by 4-hydroxy-tetrahydrodipicolinate reductase: dapB.
(5) 2,3,4,5-Tetrahydrodipicolinate => N-Succinyl-2-L-amino-6-oxoheptanedioate. Succinyl-CoA + 2,3,4,5-Tetrahydrodipicolinate + H2O <=> CoA + N-Succinyl-2-L-amino-6-oxoheptanedioate (R04365, EC 2.3.1.117). Catalysed by 2,3,4,5-tetrahydropyridine-2,6-dicarboxylate N-succinyltransferase: SRT_17890.
(6) N-Succinyl-2-L-amino-6-oxoheptanedioate <=> N-Succinyl-LL-2,6-diaminoheptanedioate. N-Succinyl-LL-2,6-diaminoheptanedioate + 2-Oxoglutarate <=> N-Succinyl-2-L-amino-6-oxoheptanedioate + L-Glutamate (R04475, EC 2.6.1.17). Catalysed by acetylornithine/N-succinyldiaminopimelate aminotransferase: argD (SRT_14590).
(7) N-Succinyl-LL-2,6-diaminoheptanedioate => LL-2,6-Diaminoheptanedioate. N-Succinyl-LL-2,6-diaminoheptanedioate + H2O <=> Succinate + LL-2,6-Diaminoheptanedioate (R02734, EC 3.5.1.18). Catalysed by succinyl-diaminopimelate desuccinylase: SRT_02400.
(8) LL-2,6-Diaminoheptanedioate <=> meso-2,6-Diaminoheptanedioate. Reaction R02735. No gene is listed for this step.
(9) meso-2,6-Diaminoheptanedioate => L-Lysine. meso-2,6-Diaminoheptanedioate <=> L-Lysine + CO2 (R00451, EC 4.1.1.20). Catalysed by diaminopimelate decarboxylase: SRT_04060, SRT_04070.

[Reaction sequence 2 (genes listed for only part of it)]
(1) L-Aspartate => 4-Phospho-L-aspartate. Reaction R00480 (akh), as in step 1 of reaction sequence 1.
(2) 4-Phospho-L-aspartate => L-Aspartate 4-semialdehyde. Reaction R02291 (asd), as in step 2 of reaction sequence 1.
(3) L-Aspartate 4-semialdehyde => (2S,4S)-4-Hydroxy-2,3,4,5-tetrahydrodipicolinate. Reaction R10147 (dapA), as in step 3 of reaction sequence 1.
(4) (2S,4S)-4-Hydroxy-2,3,4,5-tetrahydrodipicolinate => 2,3,4,5-Tetrahydrodipicolinate. Reaction R04198 (dapB), as in step 4 of reaction sequence 1. Alternatively: Reaction R04199 (dapB), as in step 4 of reaction sequence 1.
(5) 2,3,4,5-Tetrahydrodipicolinate => N-Acetyl-L-2-amino-6-oxopimelate. Reaction R04364. No gene is listed for this step.
(6) N-Acetyl-L-2-amino-6-oxopimelate => N6-Acetyl-LL-2,6-diaminoheptanedioate. N6-Acetyl-LL-2,6-diaminoheptanedioate + 2-Oxoglutarate <=> N-Acetyl-L-2-amino-6-oxopimelate + L-Glutamate (R04467, EC 2.6.1.-). Catalysed by aminotransferase: aspC (SRT_00220).
(7) N6-Acetyl-LL-2,6-diaminoheptanedioate <=> LL-2,6-Diaminoheptanedioate. N6-Acetyl-LL-2,6-diaminoheptanedioate + H2O <=> Acetate + LL-2,6-Diaminoheptanedioate (R02733, EC 3.5.1.47). Catalysed by N-acetyldiaminopimelate deacetylase: SRT_17880.
(8) LL-2,6-Diaminoheptanedioate <=> meso-2,6-Diaminoheptanedioate. Reaction R02735. No gene is listed for this step.
(9) meso-2,6-Diaminoheptanedioate => L-Lysine. Reaction R00451 (SRT_04060, SRT_04070), as in step 9 of reaction sequence 1.

[Further reactions]
- UDP-N-acetylmuramoyl-L-alanyl-gamma-D-glutamyl-meso-2,6-diaminopimelate => UDP-N-acetylmuramoyl-L-alanyl-D-glutamyl-6-carboxy-L-lysyl-D-alanyl-D-alanine. ATP + UDP-N-acetylmuramoyl-L-alanyl-gamma-D-glutamyl-meso-2,6-diaminopimelate + D-Alanyl-D-alanine <=> ADP + Orthophosphate + UDP-N-acetylmuramoyl-L-alanyl-D-glutamyl-6-carboxy-L-lysyl-D-alanyl-D-alanine (R04617, EC 6.3.2.10). Catalysed by UDP-N-acetylmuramoyl-tripeptide--D-alanyl-D-alanine ligase: murF (SRT_15180).
- L-Homoserine <=> L-Aspartate 4-semialdehyde. L-Homoserine + NAD+ <=> L-Aspartate 4-semialdehyde + NADH + H+ (R01773, EC 1.1.1.3). Catalysed by homoserine dehydrogenase: SRT_11310.
- L-Homoserine <=> L-Aspartate 4-semialdehyde. L-Homoserine + NADP+ <=> L-Aspartate 4-semialdehyde + NADPH + H+ (R01775, EC 1.1.1.3). Catalysed by homoserine dehydrogenase: SRT_11310.

The pathway described above: Lysine biosynthesis - Streptococcus troglodytae
KEGG pathway strg00300
Class: Metabolism > Amino acid metabolism
